A KEGG organism pathway
Organism: Streptomyces carpaticus SCPM-O-B-9993 (Prokaryotes > Bacteria > Actinomycetota > Kitasatosporales)
The steps and any description are KEGG's general ones. This genome's genes are matched to them by orthology.
Only part of this genome's gene assignments is listed here.

## Reactions
* Iminoaspartate => Quinolinate. Quinolinate + 2 H2O + Orthophosphate <=> Iminoaspartate + Glycerone phosphate (R04292, EC 2.5.1.72). Catalysed by quinolinate synthase: nadA (N0X72_06725).
* Nicotinate D-ribonucleotide <=> Deamino-NAD+. ATP + Nicotinate D-ribonucleotide <=> Diphosphate + Deamino-NAD+ (R03005, EC 2.7.7.18). Catalysed by nicotinate-nucleotide adenylyltransferase: nadD (N0X72_08860).
* Deamino-NAD+ => Nicotinate D-ribonucleotide. Deamino-NAD+ + H2O <=> AMP + Nicotinate D-ribonucleotide (R03004, EC 3.6.1.22). Catalysed by NAD+ diphosphatase: nudC (N0X72_19420).
* NAD+ => Nicotinamide D-ribonucleotide. NAD+ + H2O <=> AMP + Nicotinamide D-ribonucleotide (R00103, EC 3.6.1.22). Catalysed by NAD+ diphosphatase: nudC.
* Nicotinamide D-ribonucleotide <=> NAD+. ATP + Nicotinamide D-ribonucleotide <=> Diphosphate + NAD+ (R00137, EC 2.7.7.18). Catalysed by nicotinate-nucleotide adenylyltransferase: nadD.

This pathway is Nicotinate and nicotinamide metabolism - Streptomyces carpaticus SCPM-O-B-9993.
KEGG pathway scaf00760
Class: Metabolism > Metabolism of cofactors and vitamins
